A KEGG organism pathway
Organism: Sturnus vulgaris (common starling) (Eukaryotes > Animals > Birds > Passeriformes)
The steps and any description are KEGG's general ones. This genome's genes are matched to them by orthology.

## Interactions and regulation (reference wiring, genes placed by orthology)
  Key: -> activation, -| inhibition, => induced expression, =| repressed expression, --- binding, -+- dissociation, ..> indirect effect, -/- lost interaction, ... state change.
  SUGT1 -> NOD1
  NOD1 -> ATG16L1; RIPK2/106855833 [RIPK2]
  ATG16L1 --- ATG5; ATG12
  ATG16L1 -> GABARAPL1 group (GABARAPL1, GABARAPL2, GABARAP, MAP1LC3B, MAP1LC3C, MAP1LC3A)
  ATG12 -> GABARAPL1 group
  ATG5 --- ATG12
  ATG5 -> GABARAPL1 group
  RIPK2/106855833 [RIPK2] -> TAB1/TAB2/TAB3; TRAF3
  TRAF3 -> IKBKE
  IKBKE --- TBK1; TANK
  IKBKE -> IRF7 (phosphorylation)
  IRF7 -> 106863721 [IFNA]/106865001 [IFNB]
  TAB1/TAB2/TAB3 --- MAP3K7
  MAP3K7 -> CHUK/IKBKB; MAPK1; MAPK8/MAPK10/MAPK9; MAPK13 group (MAPK13, MAPK14, MAPK12, MAPK11) (phosphorylation)
  CHUK/IKBKB phosphorylates NFKBIA/NFKBIB
  NFKBIA/NFKBIB -+- NFKB1/RELA
  NFKB1/RELA -> 106862417 [IL1B]; IL18; IL6; 106858353 [IL8]/106858354 [IL8]/106858358 [IL8]; 106856257 [CCL5]; CAMP
  MAPK1 -> JUN (phosphorylation)
  JUN -> 106862417 [IL1B]; IL18; IL6; 106858353 [IL8]/106858354 [IL8]/106858358 [IL8]; 106856257 [CCL5]; CAMP
  MAPK13 group -> JUN (phosphorylation)
  MAPK8/MAPK10/MAPK9 -> JUN (phosphorylation)
  XIAP -> RIPK2/106855833 [RIPK2] (ubiquitination)
  BIRC2 -> RIPK2/106855833 [RIPK2] (ubiquitination)
  CARD9 -> RIPK2/106855833 [RIPK2]
  TRAF2/TRAF5/TRAF6 -> RIPK2/106855833 [RIPK2]
  TNFAIP3 -> RIPK2/106855833 [RIPK2]
  NLRX1 -| MAVS
  MAVS -> TRAF3
  Calcium cation -> CASR/GPRC6A
  CASR/GPRC6A -> PLCB2/PLCB4/PLCB1
  PLCB2/PLCB4/PLCB1 -> D-myo-Inositol 1,4,5-trisphosphate
  D-myo-Inositol 1,4,5-trisphosphate -> ITPR1/ITPR2/ITPR3
  ITPR1/ITPR2/ITPR3 -> Calcium cation
  RNASEL -> DHX33
  DHX33 --- MAVS
  MAVS --- MFN1/MFN2
  106855086 [CASP8]/106855095 [CASP8] --- FADD
  TLR4 -> TICAM1; MYD88
  TICAM1 -> IRF7
  MYD88 -> IRAK4
  IRAK4 --- TRAF6
  106863721 [IFNA]/106865001 [IFNB] -> IFNAR1/IFNAR2
  IFNAR1/IFNAR2 -> JAK1
  JAK1 -> STAT1/STAT2
  NAMPT -> CYBB
  CYBB --- CYBA
  L-Homocysteine -> CYBB
  RIPK1 -> DNM1L
  TXNIP --- TXN2/106857799 [TXN]/106857810 [TXN]
  SUGT1 --- HSP90AA1/HSP90AB1
  NFKBIA/NFKBIB -> NFKB1/RELA (dissociation)
  106853180 [NLRP12] -| NFKB1/RELA
  RHOA -> PKN2
  STING1 -> TBK1
  TBK1 -> IRF7; NFKB1/RELA
  NFKB1/RELA -> 106863721 [IFNA]/106865001 [IFNB]

## Genes
  RNASEL (106852306): ribonuclease L [K01165]
  CTSB (106863201): cathepsin B [K01363; EC 3.4.22.1]
  BCL2 (106850823): apoptosis regulator Bcl-2 [K02161]
  FADD (106854799): FAS-associated death domain protein [K02373]
  NFKB1 (106852538): nuclear factor NF-kappa-B p105 subunit isoform X1 [K02580]
  NFKBIB (106864052): NF-kappa-B inhibitor beta [K02581]
  RIPK1 (106850789): receptor-interacting serine/threonine-protein kinase 1 [K02861; EC 2.7.11.1]
  TRAF2 (106855986): TNF receptor-associated factor 2 [K03173; EC 2.3.2.27]
  TRAF3 (106850535): TNF receptor-associated factor 3 [K03174]
  TRAF6 (106851517): TNF receptor-associated factor 6 [K03175; EC 2.3.2.27]
  PANX1 (106853979): pannexin 1 [K03443]
  NAMPT (106848833): nicotinamide phosphoribosyltransferase isoform X1 [K03462; EC 2.4.2.12]
  106857799: thioredoxin-like [K03671]
  106857810: thioredoxin [K03671]
  TXN2 (106858548): thioredoxin, mitochondrial [K03671]
  HSP90AA1 (106850545): heat shock protein HSP 90-alpha [K04079]
  HSP90AB1 (106854263): heat shock protein HSP 90-beta isoform X1 [K04079]
  MAPK1 (106864856): mitogen-activated protein kinase 1 [K04371; EC 2.7.11.24]
  106855086: caspase-8-like [K04398; EC 3.4.22.61]
  106855095: caspase-8-like [K04398; EC 3.4.22.61]
  TAB1 (106858544): TGF-beta-activated kinase 1 and MAP3K7-binding protein 1 [K04403]
  TAB2 (106858498): TGF-beta-activated kinase 1 and MAP3K7-binding protein 2 isoform X1 [K04404]
  MAP3K7 (106856231): mitogen-activated protein kinase kinase kinase 7 isoform X1 [K04427; EC 2.7.11.25]
  MAPK8 (106852620): mitogen-activated protein kinase 8 isoform X1 [K04440; EC 2.7.11.24]
  MAPK10 (106855713): mitogen-activated protein kinase 10 isoform X1 [K04440; EC 2.7.11.24]
  MAPK9 (106859575): mitogen-activated protein kinase 9 isoform X1 [K04440; EC 2.7.11.24]
  MAPK13 (106851053): mitogen-activated protein kinase 13 [K04441; EC 2.7.11.24]
  MAPK14 (106851054): mitogen-activated protein kinase 14 isoform X1 [K04441; EC 2.7.11.24]
  MAPK12 (106854081): mitogen-activated protein kinase 12 isoform X1 [K04441; EC 2.7.11.24]
  MAPK11 (106854082): mitogen-activated protein kinase 11 [K04441; EC 2.7.11.24]
  JUN (106849741): transcription factor AP-1 [K04448]
  CHUK (106856724): inhibitor of nuclear factor kappa-B kinase subunit alpha isoform X1 [K04467; EC 2.7.11.10]
  RHOA (106849172): transforming protein RhoA [K04513]
  106862417: interleukin-1 receptor antagonist protein-like [K04519]
  BCL2L1 (106861623): bcl-2-like protein 1 isoform X1 [K04570]
  CASR (106857829): calcium-sensing receptor [K04612]
  GPRC6A (106863260): G protein-coupled receptor family C group 6 member A [K04622]
  XIAP (106859213): E3 ubiquitin-protein ligase XIAP isoform X1 [K04725; EC 2.3.2.27]
  MYD88 (106851574): myeloid differentiation primary response protein MyD88 [K04729]
  IRAK4 (106850081): interleukin-1 receptor-associated kinase 4 isoform X1 [K04733; EC 2.7.11.1]
  NFKBIA (106862084): NF-kappa-B inhibitor alpha [K04734]
  RELA (106863554): transcription factor p65 [K04735]
  ITPR1 (106851697): inositol 1,4,5-trisphosphate receptor type 1 isoform X1 [K04958]
  ITPR2 (106860950): inositol 1,4,5-trisphosphate receptor type 2 isoform X1 [K04959]
  ITPR3 (106851022): inositol 1,4,5-trisphosphate receptor type 3 [K04960]
  TRPV2 (106853305): transient receptor potential cation channel subfamily V member 2 [K04971]
  TRPM2 (106849650): transient receptor potential cation channel subfamily M member 2 isoform X1 [K04977; EC 3.6.1.13]
  TRPM7 (106860060): transient receptor potential cation channel subfamily M member 7 [K04982; EC 2.7.11.1]
  IFNAR1 (106861764): interferon receptor 1 [K05130]
  IFNAR2 (106861762): interferon receptor 2 [K05131]
  IL6 (106863974): interleukin-6 [K05405]
  TBK1 (106860662): serine/threonine-protein kinase TBK1 [K05410; EC 2.7.11.10]
  106863721: interferon alpha [K05414]
  106865001: interferon beta [K05415]
  IL18 (106858172): interleukin-18 [K05482]
  TICAM1 (106859681): toll-like receptor adapter molecule 1 [K05842]
  PLCB2 (106854762): 1-phosphatidylinositol 4,5-bisphosphate phosphodiesterase beta-2 isoform X1 [K05858; EC 3.1.4.11]
  PLCB4 (106865172): 1-phosphatidylinositol 4,5-bisphosphate phosphodiesterase beta-4 isoform X1 [K05858; EC 3.1.4.11]
  PLCB1 (106865174): 1-phosphatidylinositol 4,5-bisphosphate phosphodiesterase beta-1 isoform X1 [K05858; EC 3.1.4.11]
  VDAC1 (106862630): voltage-dependent anion channel protein 1 [K05862]
  MFN2 (106856432): mitofusin-2 [K06030; EC 3.6.5.-]
  PRKCD (106849217): protein kinase C delta type isoform X1 [K06068; EC 2.7.11.13]
  YWHAE (106853322): 14-3-3 protein epsilon [K06630]
  IKBKB (106862058): inhibitor of nuclear factor kappa-B kinase subunit beta [K07209; EC 2.7.11.10]
  IKBKE (106850985): inhibitor of nuclear factor kappa-B kinase subunit epsilon [K07211; EC 2.7.11.10]
  CYBA (106852120): cytochrome b-245, alpha polypeptide [K08009]
  ATG12 (106863482): ubiquitin-like protein ATG12 [K08336]
  ATG5 (106860171): autophagy-related protein 5 [K08339]
  GABARAPL1 (106856284): gamma-aminobutyric acid receptor-associated protein-like 1 [K08341]
  GABARAPL2 (106861274): gamma-aminobutyric acid receptor-associated protein-like 2 [K08341]
  GABARAP (106864281): gamma-aminobutyric acid receptor-associated protein [K08341]
  NOD1 (106854480): nucleotide-binding oligomerization domain-containing protein 1 isoform X1 [K08727]
  RIPK2 (106849860): receptor-interacting serine/threonine-protein kinase 2 isoform X1 [K08846; EC 2.7.11.1]
  106855833: receptor-interacting serine/threonine-protein kinase 2-like isoform X1 [K08846; EC 2.7.11.1]
  IRF7 (106851530): interferon regulatory factor 7 isoform X1 [K09447]
  TRAF5 (106853591): TNF receptor-associated factor 5 [K09849]
  106858353: interleukin-8-like [K10030]
  106858354: interleukin-8-like [K10030]
  106858358: interleukin-8-like [K10030]
  TLR4 (106851398): toll-like receptor 4 [K10160]
  MAP1LC3B (106852060): microtubule-associated proteins 1A/1B light chain 3B [K10435]
  MAP1LC3C (106858494): microtubule-associated proteins 1A/1B light chain 3C [K10435]
  MAP1LC3A (106859198): microtubule-associated proteins 1A/1B light chain 3A isoform X1 [K10435]
  JAK1 (106849721): tyrosine-protein kinase JAK1 [K11217; EC 2.7.10.2]
  STAT1 (106855910): signal transducer and activator of transcription 1-alpha\/beta [K11220]
  STAT2 (106863158): signal transducer and activator of transcription 2 [K11221]
  TNFAIP3 (106854894): tumor necrosis factor alpha-induced protein 3 [K11859; EC 3.4.19.12]
  BRCC3 (106853695): lys-63-specific deubiquitinase BRCC36 [K11864; EC 3.4.19.-]
  106856257: C-C motif chemokine 5 [K12499]
  MAVS (106853166): mitochondrial antiviral-signaling protein [K12648]
  TANK (106855902): TRAF family member-associated NF-kappa-B activator [K12650]
  NLRX1 (106858163): NLR family member X1 [K12653]
  STING1 (106860017): stimulator of interferon genes protein [K12654]
  TAB3 (106854234): TGF-beta-activated kinase 1 and MAP3K7-binding protein 3 [K12793]
  CARD9 (106855422): caspase recruitment domain-containing protein 9 [K12794]
  SUGT1 (106861973): suppressor of G2 allele of SKP1 [K12795]
  ERBIN (106856197): erbb2-interacting protein [K12796]
  PSTPIP1 (106854935): proline-serine-threonine phosphatase interacting protein 1 [K12804]
  CAMP (106862795): cathelicidin antimicrobial peptide [K13916]
  VDAC2 (106855345): voltage-dependent anion channel protein 2 [K15040]
  VDAC3 (106862060): voltage-dependent anion channel protein 3 [K15041]
  BIRC2 (106859379): baculoviral IAP repeat-containing protein 2 [K16060]
  DNM1L (106856330): dynamin-1-like protein isoform X1 [K17065; EC 3.6.5.5]
  DHX33 (106860251): putative ATP-dependent RNA helicase DHX33 isoform X1 [K17820; EC 5.6.2.6]
  ATG16L1 (106855137): autophagy-related protein 16-1 [K17890]
  MCU (106856706): calcium uniporter protein, mitochondrial [K20858]
  106853180: NACHT, LRR and PYD domains-containing protein 12 [K20865]
  NEK7 (106858837): serine/threonine-protein kinase Nek7 isoform X1 [K20876; EC 2.7.11.34]
  ANTXRL (106852643): anthrax toxin receptor [K20909]
  ANTXR1 (106862403): anthrax toxin receptor [K20909]
  ANTXR2 (106862830): anthrax toxin receptor [K20909]
  TXNIP (106862370): thioredoxin-interacting protein [K20910]
  TP53BP1 (106860125): tumor suppressor p53-binding protein 1 [K20915]
  106863197: beta-defensin 4 [K21100]
  MFN1 (106850311): mitofusin-1 [K21356; EC 3.6.5.-]
  CYBB (106853526): NADPH oxidase 2 [K21421; EC 1.-.-.-]
  PKN2 (106857698): serine/threonine-protein kinase N2 [K23691; EC 2.7.11.13]

The pathway described above: NOD-like receptor signaling pathway - Sturnus vulgaris (common starling)
KEGG pathway svg04621
Class: Organismal Systems > Immune system
